# Chromatin organisation > DNA methylation > RNA-independent DNA methylation > chromatin remodeling factor (DDM1)

Organism: Triticum aestivum
Source: MapMan bin assignment (PLAZA 5.0)

Genes assigned to this bin (9):
- LOC123166388 (ATP-dependent DNA helicase DDM1)
- LOC123189777 (ATP-dependent DNA helicase DDM1-like)
- LOC123053887 (ATP-dependent DNA helicase DDM1)
- LOC123087861 (ATP-dependent DNA helicase DDM1)
- LOC123046014 (ATP-dependent DNA helicase DDM1)
- LOC123087054 (ATP-dependent DNA helicase DDM1)
- LOC123154336 (ATP-dependent DNA helicase DDM1)
- LOC123095937 (ATP-dependent DNA helicase DDM1)
- LOC123090905 (ATP-dependent DNA helicase DDM1)

Identifier: 12.5.2.1
Parent bin: Chromatin organisation > DNA methylation > RNA-independent DNA methylation
